A KEGG organism pathway
Organism: Anarhichas minor (spotted wolffish) (Eukaryotes > Animals > Fishes > other Teleostei)
Projected from a reference pathway through KEGG orthologs, so not all of it need apply to this organism.
Only part of this genome's gene assignments is listed here.

Interactions and regulation (reference wiring, genes placed by orthology)
* Key: -> activation, -| inhibition, => induced expression, =| repressed expression, --- binding, -+- dissociation, ..> indirect effect, -/- lost interaction, ... state change.
* bcl2b/bcl2l1 -| 142945097 [BAX]
* 142967966 [HTRA2] -| birc2
* birc2 -| casp9; casp7; casp3a
* casp9 -> casp7; casp3a
* apaf1 -> casp9
* mapk8a group (mapk8a, mapk10, mapk8b, mapk9) -> apaf1 (indirect effect)
* birc7 -| casp7

Genes
* apaf1 (142970939): apoptotic protease-activating factor [K02084]
* 142945097: apoptosis regulator BAX [K02159]
* bcl2b (142956265): apoptosis regulator Bcl-2 [K02161]
* casp3a (142949677): caspase 3 [K02187; EC 3.4.22.56]
* nradd (142969369): tumor necrosis factor receptor superfamily member 16 [K02583]
* casp7 (142951890): caspase 7 [K04397; EC 3.4.22.60]
* casp9 (142951584): caspase 9 [K04399; EC 3.4.22.62]
* mapk8a (142932716): mitogen-activated protein kinase 8/9/10 (c-Jun N-terminal kinase) [K04440; EC 2.7.11.24]
* mapk10 (142946468): mitogen-activated protein kinase 8/9/10 (c-Jun N-terminal kinase) [K04440; EC 2.7.11.24]
* mapk8b (142951546): mitogen-activated protein kinase 8/9/10 (c-Jun N-terminal kinase) [K04440; EC 2.7.11.24]
* mapk9 (142962709): mitogen-activated protein kinase 8/9/10 (c-Jun N-terminal kinase) [K04440; EC 2.7.11.24]
* bcl2l1 (142954498): Bcl-2-like 1 (apoptosis regulator Bcl-X) [K04570]
* becn1 (142951895): beclin [K08334]
* 142967966: HtrA serine peptidase 2 [K08669; EC 3.4.21.108]
* birc6 (142932721): baculoviral IAP repeat-containing protein 6 (apollon) [K10586; EC 2.3.2.23]
* birc2 (142959738): baculoviral IAP repeat-containing protein 2/3 [K16060]
* birc7 (142959559): baculoviral IAP repeat-containing protein 7/8 [K16061]

The pathway described above: Apoptosis - multiple species - Anarhichas minor (spotted wolffish)
KEGG pathway amir04215
Class: Cellular Processes > Cell growth and death

Apoptosis is an evolutionarily conserved process used by multicellular organisms to developmentally regulate cell number or to eliminate cells that are potentially detrimental to the organism. The major players are caspases, caspase inhibitors, members of the Bcl-2 family of pro- and anti-apoptotic proteins and adaptors of the Ced-4/APAF-1 type. Mammals, by comparison with Caenorhabditis and Drosophila, exhibit highly complex extrinsic and intrinsic pathways for apoptosis induction. However, recent analyses of whole genome sequences from cnidarians (e.g. Hydra) suggest that the caspase and Bcl-2 families were already highly complex in cnidarians and that Caenorhabditis and Drosophila lost many of the genes involved in apoptosis.
